Fatty acid elongation - Ictidomys tridecemlineatus (thirteen-lined ground squirrel)
KEGG pathway iti00062
Organism: Ictidomys tridecemlineatus (thirteen-lined ground squirrel) (Eukaryotes > Animals > Mammals > Rodents)
Derived from the reference map by orthology, which does not show that the pathway is active here.
Class: Metabolism > Lipid metabolism

Fatty acid elongation in mitochondria (module M00085, complete in this genome)
(1) Acyl-CoA + Acetyl-CoA => 3-Oxoacyl-CoA. Acyl-CoA + Acetyl-CoA <=> CoA + 3-Oxoacyl-CoA (R00391, EC 2.3.1.16). Catalysed by acetyl-CoA acyltransferase 2: Acaa2 (101965134); acetyl-CoA acyltransferase: Hadhb (101955769).
(2) 3-Oxoacyl-CoA <=> (3S)-3-Hydroxyacyl-CoA. (3S)-3-Hydroxyacyl-CoA + NAD+ <=> 3-Oxoacyl-CoA + NADH + H+ (R01778, EC 1.1.1.211, 1.1.1.35). Catalysed by 3-hydroxyacyl-CoA dehydrogenase: Hadh (101972637); enoyl-CoA hydratase / long-chain 3-hydroxyacyl-CoA dehydrogenase: Hadha (101955476).
(3) (3S)-3-Hydroxyacyl-CoA <=> trans-2,3-Dehydroacyl-CoA. (3S)-3-Hydroxyacyl-CoA <=> trans-2,3-Dehydroacyl-CoA + H2O (R02685, EC 4.2.1.17). Catalysed by enoyl-CoA hydratase: Echs1 (101972182); enoyl-CoA hydratase / long-chain 3-hydroxyacyl-CoA dehydrogenase: Hadha.
(4) trans-2,3-Dehydroacyl-CoA => Acyl-CoA. Acyl-CoA + NADP+ <=> trans-2,3-Dehydroacyl-CoA + NADPH + H+ (R07162, EC 1.3.1.38). Catalysed by mitochondrial enoyl-[acyl-carrier protein] reductase / trans-2-enoyl-CoA reductase: Mecr (101973479).
(5) From the substrate of step 1: Butanoyl-CoA + Acetyl-CoA => 3-Oxohexanoyl-CoA. Acetyl-CoA + Butanoyl-CoA <=> CoA + 3-Oxohexanoyl-CoA (R01177, EC 2.3.1.16). Catalysed by acetyl-CoA acyltransferase 2: Acaa2; acetyl-CoA acyltransferase: Hadhb.
(6) 3-Oxohexanoyl-CoA <=> (S)-Hydroxyhexanoyl-CoA. (S)-Hydroxyhexanoyl-CoA + NAD+ <=> 3-Oxohexanoyl-CoA + NADH + H+ (R04748, EC 1.1.1.211, 1.1.1.35). Catalysed by 3-hydroxyacyl-CoA dehydrogenase: Hadh; enoyl-CoA hydratase / long-chain 3-hydroxyacyl-CoA dehydrogenase: Hadha.
(7) (S)-Hydroxyhexanoyl-CoA <=> trans-Hex-2-enoyl-CoA. (S)-Hydroxyhexanoyl-CoA <=> trans-Hex-2-enoyl-CoA + H2O (R04749, EC 4.2.1.17). Catalysed by enoyl-CoA hydratase: Echs1; enoyl-CoA hydratase / long-chain 3-hydroxyacyl-CoA dehydrogenase: Hadha.
(8) trans-Hex-2-enoyl-CoA => Hexanoyl-CoA. trans-Hex-2-enoyl-CoA + NADPH + H+ <=> Hexanoyl-CoA + NADP+ (R06985, EC 1.3.1.38). Catalysed by mitochondrial enoyl-[acyl-carrier protein] reductase / trans-2-enoyl-CoA reductase: Mecr.
(9) Hexanoyl-CoA + Acetyl-CoA => 3-Oxooctanoyl-CoA. Hexanoyl-CoA + Acetyl-CoA <=> CoA + 3-Oxooctanoyl-CoA (R04747, EC 2.3.1.16). Catalysed by acetyl-CoA acyltransferase 2: Acaa2; acetyl-CoA acyltransferase: Hadhb.
(10) 3-Oxooctanoyl-CoA <=> (S)-3-Hydroxyoctanoyl-CoA. (S)-3-Hydroxyoctanoyl-CoA + NAD+ <=> 3-Oxooctanoyl-CoA + NADH + H+ (R04745, EC 1.1.1.211, 1.1.1.35). Catalysed by 3-hydroxyacyl-CoA dehydrogenase: Hadh; enoyl-CoA hydratase / long-chain 3-hydroxyacyl-CoA dehydrogenase: Hadha.
(11) (S)-3-Hydroxyoctanoyl-CoA <=> trans-Oct-2-enoyl-CoA. (S)-3-Hydroxyoctanoyl-CoA <=> trans-Oct-2-enoyl-CoA + H2O (R04746, EC 4.2.1.17). Catalysed by enoyl-CoA hydratase: Echs1; enoyl-CoA hydratase / long-chain 3-hydroxyacyl-CoA dehydrogenase: Hadha.
(12) trans-Oct-2-enoyl-CoA => Octanoyl-CoA. Octanoyl-CoA + NADP+ <=> trans-Oct-2-enoyl-CoA + NADPH + H+ (R03776, EC 1.3.1.38). Catalysed by mitochondrial enoyl-[acyl-carrier protein] reductase / trans-2-enoyl-CoA reductase: Mecr.
(13) Octanoyl-CoA + Acetyl-CoA => 3-Oxodecanoyl-CoA. Octanoyl-CoA + Acetyl-CoA <=> CoA + 3-Oxodecanoyl-CoA (R03778, EC 2.3.1.16). Catalysed by acetyl-CoA acyltransferase 2: Acaa2; acetyl-CoA acyltransferase: Hadhb.
(14) 3-Oxodecanoyl-CoA <=> (S)-Hydroxydecanoyl-CoA. (S)-Hydroxydecanoyl-CoA + NAD+ <=> 3-Oxodecanoyl-CoA + NADH + H+ (R04743, EC 1.1.1.211, 1.1.1.35). Catalysed by 3-hydroxyacyl-CoA dehydrogenase: Hadh; enoyl-CoA hydratase / long-chain 3-hydroxyacyl-CoA dehydrogenase: Hadha.
(15) (S)-Hydroxydecanoyl-CoA <=> trans-Dec-2-enoyl-CoA. (S)-Hydroxydecanoyl-CoA <=> trans-Dec-2-enoyl-CoA + H2O (R04744, EC 4.2.1.17). Catalysed by enoyl-CoA hydratase: Echs1; enoyl-CoA hydratase / long-chain 3-hydroxyacyl-CoA dehydrogenase: Hadha.
(16) trans-Dec-2-enoyl-CoA => Decanoyl-CoA. Decanoyl-CoA + NADP+ <=> trans-Dec-2-enoyl-CoA + NADPH + H+ (R04753, EC 1.3.1.38). Catalysed by mitochondrial enoyl-[acyl-carrier protein] reductase / trans-2-enoyl-CoA reductase: Mecr.
(17) Decanoyl-CoA + Acetyl-CoA => 3-Oxododecanoyl-CoA. Decanoyl-CoA + Acetyl-CoA <=> CoA + 3-Oxododecanoyl-CoA (R04742, EC 2.3.1.16). Catalysed by acetyl-CoA acyltransferase 2: Acaa2; acetyl-CoA acyltransferase: Hadhb.
(18) 3-Oxododecanoyl-CoA <=> (S)-3-Hydroxydodecanoyl-CoA. (S)-3-Hydroxydodecanoyl-CoA + NAD+ <=> 3-Oxododecanoyl-CoA + NADH + H+ (R04741, EC 1.1.1.211, 1.1.1.35). Catalysed by 3-hydroxyacyl-CoA dehydrogenase: Hadh; enoyl-CoA hydratase / long-chain 3-hydroxyacyl-CoA dehydrogenase: Hadha.
(19) (S)-3-Hydroxydodecanoyl-CoA <=> 2-trans-Dodecenoyl-CoA. (S)-3-Hydroxydodecanoyl-CoA <=> 2-trans-Dodecenoyl-CoA + H2O (R04170, EC 4.2.1.17). Catalysed by enoyl-CoA hydratase: Echs1; enoyl-CoA hydratase / long-chain 3-hydroxyacyl-CoA dehydrogenase: Hadha.
(20) 2-trans-Dodecenoyl-CoA => Lauroyl-CoA. Lauroyl-CoA + NADP+ <=> 2-trans-Dodecenoyl-CoA + NADPH + H+ (R03856, EC 1.3.1.38). Catalysed by mitochondrial enoyl-[acyl-carrier protein] reductase / trans-2-enoyl-CoA reductase: Mecr.
(21) Lauroyl-CoA + Acetyl-CoA => 3-Oxotetradecanoyl-CoA. Lauroyl-CoA + Acetyl-CoA <=> CoA + 3-Oxotetradecanoyl-CoA (R03858, EC 2.3.1.16). Catalysed by acetyl-CoA acyltransferase 2: Acaa2; acetyl-CoA acyltransferase: Hadhb.
(22) 3-Oxotetradecanoyl-CoA <=> (S)-3-Hydroxytetradecanoyl-CoA. (S)-3-Hydroxytetradecanoyl-CoA + NAD+ <=> 3-Oxotetradecanoyl-CoA + NADH (R04739, EC 1.1.1.211, 1.1.1.35). Catalysed by 3-hydroxyacyl-CoA dehydrogenase: Hadh; enoyl-CoA hydratase / long-chain 3-hydroxyacyl-CoA dehydrogenase: Hadha.
(23) (S)-3-Hydroxytetradecanoyl-CoA <=> trans-Tetradec-2-enoyl-CoA. (S)-3-Hydroxytetradecanoyl-CoA <=> trans-Tetradec-2-enoyl-CoA + H2O (R04740, EC 4.2.1.17). Catalysed by enoyl-CoA hydratase: Echs1; enoyl-CoA hydratase / long-chain 3-hydroxyacyl-CoA dehydrogenase: Hadha.
(24) trans-Tetradec-2-enoyl-CoA => Tetradecanoyl-CoA. Tetradecanoyl-CoA + NADP+ <=> trans-Tetradec-2-enoyl-CoA + NADPH + H+ (R03989, EC 1.3.1.38). Catalysed by mitochondrial enoyl-[acyl-carrier protein] reductase / trans-2-enoyl-CoA reductase: Mecr.
(25) Tetradecanoyl-CoA + Acetyl-CoA => 3-Oxopalmitoyl-CoA. Tetradecanoyl-CoA + Acetyl-CoA <=> CoA + 3-Oxopalmitoyl-CoA (R03991, EC 2.3.1.16). Catalysed by acetyl-CoA acyltransferase 2: Acaa2; acetyl-CoA acyltransferase: Hadhb.
(26) 3-Oxopalmitoyl-CoA <=> (S)-3-Hydroxyhexadecanoyl-CoA. (S)-3-Hydroxyhexadecanoyl-CoA + NAD+ <=> 3-Oxopalmitoyl-CoA + NADH + H+ (R04737, EC 1.1.1.211, 1.1.1.35). Catalysed by 3-hydroxyacyl-CoA dehydrogenase: Hadh; enoyl-CoA hydratase / long-chain 3-hydroxyacyl-CoA dehydrogenase: Hadha.
(27) (S)-3-Hydroxyhexadecanoyl-CoA <=> trans-Hexadec-2-enoyl-CoA. (S)-3-Hydroxyhexadecanoyl-CoA <=> trans-Hexadec-2-enoyl-CoA + H2O (R04738, EC 4.2.1.17). Catalysed by enoyl-CoA hydratase: Echs1; enoyl-CoA hydratase / long-chain 3-hydroxyacyl-CoA dehydrogenase: Hadha.
(28) trans-Hexadec-2-enoyl-CoA => Palmitoyl-CoA. Palmitoyl-CoA + NADP+ <=> trans-Hexadec-2-enoyl-CoA + NADPH + H+ (R01278, EC 1.3.1.38). Catalysed by mitochondrial enoyl-[acyl-carrier protein] reductase / trans-2-enoyl-CoA reductase: Mecr.

Further reactions
  Palmitoyl-CoA => Hexadecanoic acid. Palmitoyl-CoA + H2O <=> CoA + Hexadecanoic acid (R01274, EC 3.1.2.2, 3.1.2.22). Catalysed by acyl-coenzyme A thioesterase 1/2/4: 101972642, Acot4 (101972922); palmitoyl-protein thioesterase: 101967815, Ppt1 (101970007); acyl-coenzyme A thioesterase 7: Acot7 (101970189).
  Malonyl-CoA + Very-long-chain acyl-CoA => Very-long-chain 3-oxoacyl-CoA. Very-long-chain acyl-CoA + Malonyl-CoA <=> Very-long-chain 3-oxoacyl-CoA + CO2 + CoA (R10825, EC 2.3.1.199). Catalysed by elongation of very long chain fatty acids protein 6: Elovl6 (101964762); elongation of very long chain fatty acids protein 2: Elovl2 (101977837); elongation of very long chain fatty acids protein 5: 101955374, Elovl5 (101957196), 101963600; elongation of very long chain fatty acids protein 1: Elovl1 (101954292); elongation of very long chain fatty acids protein 3: Elovl3 (101975803); elongation of very long chain fatty acids protein 4: Elovl4 (101976819); elongation of very long chain fatty acids protein 7: Elovl7 (101976224).
  Very-long-chain 3-oxoacyl-CoA => Very-long-chain (3R)-3-hydroxyacyl-CoA. Very-long-chain (3R)-3-hydroxyacyl-CoA + NADP+ <=> Very-long-chain 3-oxoacyl-CoA + NADPH + H+ (R10826, EC 1.1.1.330). Catalysed by 17beta-estradiol 17-dehydrogenase / very-long-chain 3-oxoacyl-CoA reductase: Hsd17b12 (101965649), 101969694.
  Very-long-chain (3R)-3-hydroxyacyl-CoA => Very-long-chain trans-2,3-dehydroacyl-CoA. Very-long-chain (3R)-3-hydroxyacyl-CoA <=> Very-long-chain trans-2,3-dehydroacyl-CoA + H2O (R10827, EC 4.2.1.134). Catalysed by very-long-chain (3R)-3-hydroxyacyl-CoA dehydratase: Hacd3 (101968178), Hacd4 (101968470), Hacd1 (101972673), Hacd2 (101977505).
  Very-long-chain trans-2,3-dehydroacyl-CoA => Long-chain acyl-CoA. Very-long-chain acyl-CoA + NADP+ <=> Very-long-chain trans-2,3-dehydroacyl-CoA + NADPH + H+ (R10828, EC 1.3.1.93). Catalysed by very-long-chain enoyl-CoA reductase: Tecr (101972992).
  Long-chain acyl-CoA => Long-chain fatty acid. Long-chain acyl-CoA + H2O <=> Long-chain fatty acid + CoA (R09450, EC 3.1.2.2). Catalysed by acyl-coenzyme A thioesterase 1/2/4: 101972642, Acot4; acyl-coenzyme A thioesterase THEM4: Them4 (101970758); acyl-coenzyme A thioesterase 7: Acot7; acyl-coenzyme A thioesterase THEM5: Them5 (101970474); acyl-coenzyme A thioesterase MBLAC2: Mblac2 (101964217).

Compounds on the reference map, across all species
Acetyl-CoA; Acyl-CoA; Malonyl-CoA; Butanoyl-CoA; Palmitoyl-CoA; Fatty acid; Hexadecanoic acid; 3-Oxoacyl-CoA; 2,3-Dehydroacyl-CoA; Long-chain fatty acid; (3S)-3-Hydroxyacyl-CoA; trans-2,3-Dehydroacyl-CoA; Lauroyl-CoA; Octanoyl-CoA; Tetradecanoyl-CoA; Long-chain acyl-CoA; 2-trans-Dodecenoyl-CoA; (S)-3-Hydroxyhexadecanoyl-CoA; 3-Oxopalmitoyl-CoA; (S)-3-Hydroxytetradecanoyl-CoA; 3-Oxotetradecanoyl-CoA; (S)-3-Hydroxydodecanoyl-CoA; 3-Oxododecanoyl-CoA; (S)-Hydroxydecanoyl-CoA; 3-Oxodecanoyl-CoA; (S)-3-Hydroxyoctanoyl-CoA; 3-Oxooctanoyl-CoA; (S)-Hydroxyhexanoyl-CoA; 3-Oxohexanoyl-CoA; Hexanoyl-CoA; trans-Hex-2-enoyl-CoA; trans-Hexadec-2-enoyl-CoA; trans-Tetradec-2-enoyl-CoA; Decanoyl-CoA; trans-Dec-2-enoyl-CoA; trans-Oct-2-enoyl-CoA; Very-long-chain acyl-CoA; Very-long-chain 3-oxoacyl-CoA; Very-long-chain (3R)-3-hydroxyacyl-CoA; Very-long-chain trans-2,3-dehydroacyl-CoA

Modules complete in this genome
  Fatty acid elongation in endoplasmic reticulum (M00415)
  Fatty acid elongation in mitochondria (M00085)

Related pathways
  Fatty acid degradation
